Histidine biosynthesis in Candidatus Nasuia deltocephalinicola PUNC

Genome GCA_001447885.1 (Betaproteobacteria); 7 of 11 orthologous groups present.

- HisG, ATP phosphoribosyltransferase (COG0040; EC 2.4.2.17): ASU29_163 (ALP70072.1, 204 aa)
- HisI1, Phosphoribosyl-AMP cyclohydrolase (COG0139; EC 3.5.4.19): ASU29_157 (ALP70066.1, 116 aa)
- HisA, Phosphoribosylformimino-5-aminoimidazole carboxamide ribonucleotide (ProFAR) isomerase (COG0106; EC 5.3.1.16): ASU29_159 (ALP70068.1, 250 aa)
- HisF, Imidazole glycerol-phosphate, synthase subunit (COG0107; EC 4.3.2.10): ASU29_158 (ALP70067.1, 256 aa)
- HisH, Imidazole glycerol-phosphate synthase, glutamine amidotransferase subunit (COG0118; EC 4.3.2.10): ASU29_160 (ALP70069.1, 207 aa)
- HisB2, Imidazole glycerol-phosphate dehydratase (COG0131; EC 4.2.1.19): ASU29_161 (ALP70070.1, 197 aa)
- HisD, Histidinol dehydrogenase (COG0141; EC 1.1.1.23): ASU29_162 (ALP70071.1, 436 aa)
Not found in this genome: PrsA (COG0462), HisI2 (COG0140), HisB1/GmhB (COG0241), HIS2 (COG1387)
